A KEGG organism pathway
Organism: Myxocyprinus asiaticus (Chinese sucker) (Eukaryotes > Animals > Fishes > Cypriniformes) (part 2 of 2)
Derived from the reference map by orthology, which does not show that the pathway is active here.

Genes:
127425086: tumor necrosis factor superfamily, member 2 [K03156]
127425135: voltage-dependent calcium channel gamma-4 subunit-like [K04873]
127425204: voltage-dependent calcium channel gamma-6 subunit-like [K04871]
127425209: angiopoietin 2 [K05466]
127425302: serine/threonine-protein kinase TAO3-like isoform X1 [K04429; EC 2.7.11.1]
angpt1 (127425514): angiopoietin 1 [K05465]
127425564: voltage-dependent calcium channel gamma-7 subunit-like [K04872]
127425608: myocyte-specific enhancer factor 2C-like isoform X1 [K04454]
127425639: ephrin-A [K05462]
127425641: ephrin-A [K05462]
127425726: stathmin 1 [K04381]
127425742: serine/threonine-protein kinase 3 [K04412]
127425783: neurturin [K25414]
127425786: growth arrest and DNA-damage-inducible protein [K04402]
127425794: mitogen-activated protein kinase kinase kinase kinase 3-like isoform X1 [K04406; EC 2.7.11.1]
127425868: MAP kinase-activated protein kinase 2-like [K04444; EC 2.7.11.1]
cacna1ab (127425925): calcium channel, voltage-dependent, P/Q type, alpha 1A subunit, b [K04344]
raf1b (127425942): RAF proto-oncogene serine/threonine-protein kinase [K04366; EC 2.7.11.1]
127425967: dual specificity protein phosphatase 7-like [K04459; EC 3.1.3.16, 3.1.3.48]
127426069: voltage-dependent L-type calcium channel subunit alpha-1D-like [K04851]
127426073: voltage-dependent calcium channel subunit alpha-2/delta-3-like isoform X1 [K04860]
elk4 (127426092): ETS domain-containing protein Elk-4 [K04376]
127426107: cell division control protein 42 homolog isoform X1 [K04393]
mapkapk2a (127426150): MAP kinase-activated protein kinase 2 [K04443; EC 2.7.11.1]
127426178: MAP kinase-activated protein kinase 5-like [K04442; EC 2.7.11.1]
127426229: vascular endothelial growth factor C/D [K05449]
127426258: MAP kinase-interacting serine/threonine-protein kinase 1-like isoform X1 [K04372; EC 2.7.11.1]
127426324: mitogen-activated protein kinase 14B isoform X1 [K04441; EC 2.7.11.24]
prkacba (127426444): protein kinase, cAMP-dependent, catalytic, beta a [K04345; EC 2.7.11.11]
127426449: voltage-dependent L-type calcium channel subunit beta-2-like [K04863]
127426452: Ras-related protein Rap-1A [K04353]
127426466: son of sevenless [K03099]
127426566: ephrin-A [K05462]
rac1a (127426846): ras-related C3 botulinum toxin substrate 1 [K04392]
map2k6 (127426946): dual specificity mitogen-activated protein kinase kinase 6 isoform X1 [K04433; EC 2.7.12.2]
127426968: mitogen-activated protein kinase 8-like isoform X1 [K04440; EC 2.7.11.24]
127426981: voltage-dependent T-type calcium channel subunit alpha-1G-like [K04854]
127427010: dual specificity protein phosphatase 3-like [K17614; EC 3.1.3.16, 3.1.3.48]
127427097: receptor tyrosine-protein kinase erbB-2-like [K05083; EC 2.7.10.1]
ngfrb (127427124): nerve growth factor receptor b isoform X1 [K02583]
127427268: protein phosphatase 1B-like isoform X1 [K04461; EC 3.1.3.16]
127427373: serine/threonine-protein kinase TAO2-like isoform X1 [K04429; EC 2.7.11.1]
127427375: mitogen-activated protein kinase 7-like [K04464; EC 2.7.11.24]
127427397: microtubule-associated protein tau [K04380]
127427419: Ras-related C3 botulinum toxin substrate 3 [K07861]
127427465: mitogen-activated protein kinase kinase kinase 8-like [K04415; EC 2.7.11.25]
127427504: dual specificity mitogen-activated protein kinase kinase 4 isoform X1 [K04430; EC 2.7.12.2]
127427609: vascular endothelial growth factor C/D [K05449]
127427678: neurturin [K25414]
rap1ab (127427682): Ras-related protein Rap-1A [K04353]
127427686: growth arrest and DNA-damage-inducible protein [K04402]
127427705: voltage-dependent P/Q-type calcium channel subunit alpha-1A-like isoform X1 [K04344]
map4k3a (127427708): mitogen-activated protein kinase kinase kinase kinase 3 isoform X1 [K04406; EC 2.7.11.1]
cacna1da (127427713): calcium channel, voltage-dependent, L type, alpha 1D subunit, a [K04851]
cacna2d3 (127427714): voltage-dependent calcium channel subunit alpha-2/delta-3 [K04860]
127427882: ETS domain-containing protein Elk-4-like isoform X1 [K04376]
127427919: cell division control protein 42 homolog isoform X1 [K04393]
127427984: macrophage colony-stimulating factor 1 [K05453]
127427992: insulin [K04526]
127428000: cAMP-dependent protein kinase catalytic subunit alpha-like [K04345; EC 2.7.11.11]
127428010: insulin [K04526]
mapkapk3 (127428097): MAP kinase-activated protein kinase 3 [K04444; EC 2.7.11.1]
127428111: son of sevenless [K03099]
127428120: Ras-specific guanine nucleotide-releasing factor 2 [K12326]
127428146: MAP kinase-interacting serine/threonine-protein kinase 1-like isoform X1 [K04372; EC 2.7.11.1]
127428180: dual specificity protein phosphatase 7-like [K04459; EC 3.1.3.16, 3.1.3.48]
127428240: mitogen-activated protein kinase 14B-like isoform X1 [K04441; EC 2.7.11.24]
127428257: ephrin-A [K05462]
araf (127428261): serine/threonine-protein kinase A-Raf [K08845; EC 2.7.11.1]
127428287: MAP kinase-activated protein kinase 2-like isoform X1 [K04443; EC 2.7.11.1]
ppp3ca (127428420): serine/threonine-protein phosphatase 2B catalytic subunit alpha isoform isoform X1 [K04348; EC 3.1.3.16]
127428504: protein phosphatase 1A-like [K04457; EC 3.1.3.16]
127428507: transforming growth factor beta-1 [K13375]
taok1b (127428515): serine/threonine-protein kinase TAO1 [K04429; EC 2.7.11.1]
cacna1bb (127428596): voltage-dependent N-type calcium channel subunit alpha-1B [K04849]
127428642: mitogen-activated protein kinase 10-like isoform X1 [K04440; EC 2.7.11.24]
127428703: TNF receptor-associated factor 2-like isoform X1 [K03173; EC 2.3.2.27]
mapk9 (127428709): mitogen-activated protein kinase 9 isoform X1 [K04440; EC 2.7.11.24]
127428754: growth arrest and DNA-damage-inducible protein [K04402]
map4k6 (127428829): mitogen-activated protein kinase kinase kinase kinase 6 isoform X1 [K04414; EC 2.7.11.1]
127428888: C-crk adapter molecule crk [K04438]
127428889: fibroblast growth factor [K04358]
127429029: fibroblast growth factor receptor 4-like [K05095; EC 2.7.10.1]
127429082: serine/threonine-protein phosphatase 2B catalytic subunit gamma isoform-like isoform X1 [K04348; EC 3.1.3.16]
csf1rb (127429125): macrophage colony-stimulating factor 1 receptor isoform X1 [K05090; EC 2.7.10.1]
127429178: dual specificity protein phosphatase 4-like [K04459; EC 3.1.3.16, 3.1.3.48]
127429220: ephrin-A [K05462]
fgf1b (127429372): fibroblast growth factor 1 [K18496]
127429498: serine/threonine-protein phosphatase 5-like [K04460; EC 3.1.3.16]
127429503: transforming growth factor beta-1 [K13375]
127429765: serine/threonine-protein kinase NLK [K04468; EC 2.7.11.24]
127429850: heat shock cognate 71 kDa protein-like [K03283]
127429870: heat shock cognate 71 kDa protein [K03283]
127429897: fibroblast growth factor [K04358]
127429928: interleukin 1 receptor accessory protein [K04723]
127429935: platelet derived growth factor C/D [K05450]
ppm1na (127429948): protein phosphatase, Mg2+/Mn2+ dependent, 1Na (putative) [K04457; EC 3.1.3.16]
127430167: MDS1 and EVI1 complex locus protein EVI1-A-like isoform X1 [K04462; EC 2.1.1.367]
127430221: neurofibromin 1 [K08052]
127430251: serine/threonine-protein kinase TAO1-like isoform X1 [K04429; EC 2.7.11.1]
127430284: C-crk adapter molecule crk [K04438]
relb (127430303): transcription factor RelB homolog isoform X1 [K09253]
127430332: beta-arrestin [K04439]
mapk1 (127430464): mitogen-activated protein kinase 1 [K04371; EC 2.7.11.24]
127430570: growth arrest and DNA-damage-inducible protein [K04402]
127430573: probable voltage-dependent N-type calcium channel subunit alpha-1B isoform X1 [K04849]
fgf10b (127430612): fibroblast growth factor [K04358]
127430733: transforming growth factor beta-1 [K13375]
127430741: C-crk adapter molecule crk [K04438]
127430752: ephrin-A [K05462]
127430755: dual specificity protein phosphatase 4-like [K04459; EC 3.1.3.16, 3.1.3.48]
127430760: BDNF/NT-3 growth factors receptor-like [K04360; EC 2.7.10.1]
127430781: mitogen-activated protein kinase 10 isoform X1 [K04440; EC 2.7.11.24]
127431019: fibroblast growth factor receptor 4 isoform X1 [K05095; EC 2.7.10.1]
127431046: mitogen-activated protein kinase kinase kinase kinase 2-like [K04414; EC 2.7.11.1]
127431115: mitogen-activated protein kinase 9-like [K04440; EC 2.7.11.24]
127431206: protein phosphatase 3 catalytic subunit alpha-like [K04348; EC 3.1.3.16]
ppm1nb (127431230): protein phosphatase, Mg2+/Mn2+ dependent, 1Nb (putative) [K04457; EC 3.1.3.16]
127431259: RAS guanyl-releasing protein 2-like isoform X1 [K12361]
fgf10a (127431311): fibroblast growth factor [K04358]
flt1 (127431657): vascular endothelial growth factor receptor 1 [K05096; EC 2.7.10.1]
tgfbr1b (127431773): TGF-beta receptor type-1b [K04674; EC 2.7.11.30]
127431776: transcriptional regulator Myc-like isoform X1 [K04377]
127432045: receptor-type tyrosine-protein kinase FLT3-like isoform X1 [K05092; EC 2.7.10.1]
127432062: mitogen-activated protein kinase kinase kinase 3-like isoform X1 [K04421; EC 2.7.11.25]
127432067: myeloid differentiation primary response protein MyD88 [K04729]
127432121: ribosomal protein S6 kinase alpha-3 isoform X1 [K04373; EC 2.7.11.1]
127432238: serine/threonine-protein phosphatase 2B catalytic subunit gamma isoform-like isoform X1 [K04348; EC 3.1.3.16]
127432324: mitogen-activated protein kinase kinase kinase 1-like isoform X1 [K04416; EC 2.7.11.25]
127432387: serine/threonine-protein phosphatase 2B catalytic subunit gamma isoform-like isoform X1 [K04348; EC 3.1.3.16]
hspa8 (127432434): heat shock cognate 71 kDa protein [K03283]
mef2ca (127432588): myocyte enhancer factor 2ca isoform X1 [K04454]
il1b (127432610): interleukin 1 beta [K04519]
rasa1b (127432637): Ras GTPase-activating protein 1 [K04352]
127432820: Ras GTPase-activating protein 1 [K04352]
127432849: myocyte-specific enhancer factor 2C-like isoform X1 [K04454]
127432858: fibroblast growth factor receptor 1-A-like [K04362; EC 2.7.10.1]
127433021: fibroblast growth factor [K04358]
arrb2a (127433031): beta-arrestin [K04439]
127433087: RAC-beta serine/threonine-protein kinase-like [K04456; EC 2.7.11.1]
127433108: glial cell derived neurotrophic factor [K05452]
nf1b (127433118): neurofibromin 1 [K08052]
127433272: mitogen-activated protein kinase kinase kinase 1-like isoform X1 [K04416; EC 2.7.11.25]
127433351: heat shock cognate 71 kDa protein-like [K03283]
127433363: transcription factor Jun-like [K04448]
127433442: heat shock protein beta-1-like [K04455]
127433645: serine/threonine-protein phosphatase 2B catalytic subunit gamma isoform-like isoform X1 [K04348; EC 3.1.3.16]
127433782: fibroblast growth factor [K04358]
127433805: beta-arrestin [K04439]
127433807: fibroblast growth factor receptor 1-A-like isoform X1 [K04362; EC 2.7.10.1]
127433822: ribosomal protein S6 kinase alpha-4-like [K16510; EC 2.7.11.1]
127433824: RAC-beta serine/threonine-protein kinase-like isoform X1 [K04456; EC 2.7.11.1]
gdnfa (127433830): glial cell derived neurotrophic factor [K05452]
127433909: interleukin 1 beta [K04519]
rasgrf2a (127433956): Ras-specific guanine nucleotide-releasing factor 2 [K12326]
traf2b (127433991): TNF receptor-associated factor 2 isoform X1 [K03173; EC 2.3.2.27]
127434060: Ras GTPase-activating protein 1 [K04352]
127434063: myocyte-specific enhancer factor 2C-like isoform X1 [K04454]
127434343: ribosomal protein S6 kinase alpha-3-like [K04373; EC 2.7.11.1]
map3k14b (127434543): uncharacterized protein LOC127434543 [K04466; EC 2.7.11.25]
127434567: protein phosphatase 3 catalytic subunit alpha-like isoform X1 [K04348; EC 3.1.3.16]
127434569: receptor-type tyrosine-protein kinase FLT3-like isoform X1 [K05092; EC 2.7.10.1]
127434636: epidermal growth factor receptor-like isoform X1 [K04361; EC 2.7.10.1]
127434733: TGF-beta receptor type-1-like [K04674; EC 2.7.11.30]
127434738: transcriptional regulator Myc-2 [K04377]
127434762: vascular endothelial growth factor receptor 1-like isoform X1 [K05096; EC 2.7.10.1]
map3k22 (127434782): mitogen-activated protein kinase kinase kinase 22 isoform X1 [K04421; EC 2.7.11.25]
myd88 (127434787): myeloid differentiation primary response protein MyD88 [K04729]
127434833: voltage-dependent calcium channel subunit alpha-2/delta-1-like isoform X1 [K04858]
hgfa (127434838): hepatocyte growth factor [K05460]
127434844: ras-related protein Rap-1b-like [K07836]
cacna2d4a (127434856): voltage-dependent calcium channel subunit alpha-2/delta-4 isoform X1 [K04861]
127434943: KIT ligand [K05461]
braf (127434962): serine/threonine-protein kinase B-raf isoform X1 [K04365; EC 2.7.11.1]
127435026: mitogen-activated protein kinase 12-like isoform X1 [K04441; EC 2.7.11.24]
127435027: mitogen-activated protein kinase 11-like [K04441; EC 2.7.11.24]
127435040: fibroblast growth factor 23 [K22428]
127435083: vascular endothelial growth factor A [K05448]
127435132: fibroblast growth factor [K04358]
127435195: insulin [K04526]
127435203: insulin [K04526]
127435319: receptor-type tyrosine-protein phosphatase R-like isoform X1 [K04458; EC 3.1.3.48]
ntf3 (127435371): neurotrophin 3 [K04356]
127435437: voltage-dependent L-type calcium channel subunit alpha-1C-like [K04850]
127435475: insulin-like growth factor 1 [K05459]
127435554: fibroblast growth factor 23 [K22428]
127435555: fibroblast growth factor [K04358]
127435642: insulin-like growth factor 2 [K13769]
127435644: voltage-dependent calcium channel subunit alpha-2/delta-4-like isoform X1 [K04861]
mapkapk5 (127435834): MAP kinase-activated protein kinase 5 isoform X1 [K04442; EC 2.7.11.1]
127436084: GTPase HRas-like isoform X1 [K02833]
127436188: dual specificity protein phosphatase 8-like isoform X1 [K04459; EC 3.1.3.16, 3.1.3.48]
127436201: GTPase KRas [K07827]
127436217: mitogen-activated protein kinase 8 interacting protein 1 [K04434]
127436260: hepatocyte growth factor receptor-like [K05099; EC 2.7.10.1]
dusp6 (127436267): dual specificity protein phosphatase 6 [K21946; EC 3.1.3.16, 3.1.3.48]
kitlga (127436268): KIT ligand [K05461]
127436285: nuclear factor of activated T-cells, cytoplasmic 3-like isoform X1 [K17333]
127436383: serine/threonine-protein kinase B-raf-like isoform X1 [K04365; EC 2.7.11.1]
dusp16 (127436436): dual specificity protein phosphatase 16 [K04459; EC 3.1.3.16, 3.1.3.48]
127436449: Ras-specific guanine nucleotide-releasing factor 2 [K12326]
127436482: neurotrophin 3 [K04356]
127436558: mitogen-activated protein kinase 12-like isoform X1 [K04441; EC 2.7.11.24]
127436559: mitogen-activated protein kinase 11-like isoform X1 [K04441; EC 2.7.11.24]
127436645: insulin-like growth factor 1 [K05459]
rap1b (127436684): ras-related protein Rap-1b [K07836]
127436688: vascular endothelial growth factor A [K05448]
fgf23 (127436693): fibroblast growth factor 23 [K22428]
127436698: serine/threonine-protein kinase A-Raf-like [K08845; EC 2.7.11.1]
127436735: KIT ligand [K05461]
127436755: voltage-dependent L-type calcium channel subunit alpha-1C-like [K04850]
127436761: hepatocyte growth factor [K05460]
127436773: voltage-dependent calcium channel subunit alpha-2/delta-1-like [K04858]
fgf6b (127436988): fibroblast growth factor [K04358]
127437014: receptor-type tyrosine-protein phosphatase R-like isoform X1 [K04458; EC 3.1.3.48]
127437085: GTPase HRas-like [K02833]
127437120: interleukin-1 receptor-associated kinase 4-like [K04733; EC 2.7.11.1]
127437280: GTPase KRas [K07827]
127437451: nuclear factor of activated T-cells, cytoplasmic 3-like isoform X1 [K17333]
met (127437518): hepatocyte growth factor receptor isoform X1 [K05099; EC 2.7.10.1]
127437594: voltage-dependent calcium channel subunit alpha-2/delta-4-like isoform X1 [K04861]
127437606: dual specificity protein phosphatase 6-like [K21946; EC 3.1.3.16, 3.1.3.48]
127437630: dual specificity protein phosphatase 8-like isoform X1 [K04459; EC 3.1.3.16, 3.1.3.48]
127437681: KIT ligand [K05461]
127437800: mitogen-activated protein kinase 8 interacting protein 1 [K04434]
127437823: fibroblast growth factor [K04358]
127437846: insulin-like growth factor 2 [K13769]
127437977: fibroblast growth factor [K04358]
127437989: Ras-related protein M-Ras [K07831]
127438042: voltage-dependent calcium channel subunit alpha-2/delta-2-like isoform X1 [K04859]
127438103: persephin [K25416]
127438106: dual specificity mitogen-activated protein kinase kinase 2 [K04369; EC 2.7.12.2]
127438114: insulin receptor-like isoform X1 [K04527; EC 2.7.10.1]
pak2b (127438221): serine/threonine-protein kinase PAK 2b isoform X1 [K04410; EC 2.7.11.1]
127438286: platelet-derived growth factor subunit A [K04359]
127438361: platelet-derived growth factor subunit B [K17386]
127438365: dual specificity protein phosphatase 5-like [K04459; EC 3.1.3.16, 3.1.3.48]
cacna1sa (127438377): calcium channel, voltage-dependent, L type, alpha 1S subunit, a isoform X1 [K04857]
127438410: ribosomal protein S6 kinase alpha-3-like [K04373; EC 2.7.11.1]
127438451: serum response factor-like isoform X1 [K04378]
127438703: serum response factor-like isoform X1 [K04378]
127438798: Ras-related protein M-Ras [K07831]
127438821: serine/threonine-protein kinase PAK 2-like isoform X1 [K04410; EC 2.7.11.1]
127438857: platelet-derived growth factor subunit A [K04359]
127438947: platelet-derived growth factor subunit B [K17386]
127438951: dual specificity protein phosphatase 5-like [K04459; EC 3.1.3.16, 3.1.3.48]
127439016: TNF receptor-associated factor 2-like [K03173; EC 2.3.2.27]
127439045: dual specificity mitogen-activated protein kinase kinase 2-like [K04369; EC 2.7.12.2]
127439111: voltage-dependent calcium channel subunit alpha-2/delta-2-like [K04859]
127439189: cellular tumor antigen p53-like isoform X1 [K04451]
127439201: fibroblast growth factor [K04358]
insrb (127439259): insulin receptor b [K04527; EC 2.7.10.1]
127439682: mitogen-activated protein kinase 1 [K04371; EC 2.7.11.24]
ntrk2b (127439849): neurotrophic tyrosine kinase, receptor, type 2b [K04360; EC 2.7.10.1]
127439924: fibroblast growth factor [K04358]
127439978: serine/threonine-protein kinase TAO3-like [K04429; EC 2.7.11.1]
127440016: TNF receptor-associated factor 2-like [K03173; EC 2.3.2.27]
127440050: fibroblast growth factor [K04358]
127440229: serine/threonine-protein kinase TAO3-like isoform X1 [K04429; EC 2.7.11.1]
127440297: TGF-beta receptor type-1-like isoform X1 [K04674; EC 2.7.11.30]
127440429: neurturin [K25414]
127440557: cytosolic phospholipase A2-like [K16342; EC 3.1.1.4]
cacna1eb (127440708): voltage-dependent R-type calcium channel subunit alpha-1E [K04852]
127440718: fibroblast growth factor 19 [K22603]
127440915: cAMP-dependent protein kinase catalytic subunit beta [K04345; EC 2.7.11.11]
127441072: epidermal growth factor receptor-like [K04361; EC 2.7.10.1]
127441144: artemin [K25415]
insra (127441273): insulin receptor a [K04527; EC 2.7.10.1]
127441304: MAP kinase-interacting serine/threonine-protein kinase 2-like [K04372; EC 2.7.11.1]
map2k2b (127441351): dual specificity mitogen-activated protein kinase kinase 2b isoform X1 [K04369; EC 2.7.12.2]
127441413: growth arrest and DNA-damage-inducible protein [K04402]
127441414: guanine nucleotide-binding protein G(I)/G(S)/G(O) subunit gamma-12-like [K04347]
127441454: transcription factor JunD-like [K04449]
127441502: transcriptional regulator Myc-B-like [K04377]
127441528: ephrin-A [K05462]
127441563: serine/threonine-protein kinase PAK 2-like [K04410; EC 2.7.11.1]
127441573: growth arrest and DNA-damage-inducible protein [K04402]
127441630: RAS guanyl-releasing protein 2-like isoform X1 [K12361]
127441984: cytosolic phospholipase A2 [K16342; EC 3.1.1.4]
127442004: epidermal growth factor receptor-like [K04361; EC 2.7.10.1]
mycb (127442144): transcriptional regulator Myc-B [K04377]
127442204: insulin receptor-like isoform X1 [K04527; EC 2.7.10.1]
127442224: serine/threonine-protein kinase PAK 2-like [K04410; EC 2.7.11.1]
127442237: growth arrest and DNA-damage-inducible protein [K04402]
127442306: ephrin-A [K05462]
127442447: artemin [K25415]
127442448: growth arrest and DNA-damage-inducible protein [K04402]
127442449: guanine nucleotide-binding protein G(I)/G(S)/G(O) subunit gamma-12-like isoform X1 [K04347]
127442535: neurturin [K25414]
tgfbr1a (127442842): TGF-beta receptor type-1a isoform X1 [K04674; EC 2.7.11.30]
fgf4 (127442857): fibroblast growth factor [K04358]
127442986: cAMP-dependent protein kinase catalytic subunit beta-like [K04345; EC 2.7.11.11]
127443206: MAP kinase-interacting serine/threonine-protein kinase 2-like [K04372; EC 2.7.11.1]
kitb (127443355): KIT proto-oncogene, receptor tyrosine kinase b [K05091; EC 2.7.10.1]
traf6 (127443482): TNF receptor-associated factor 6 [K03175; EC 2.3.2.27]
prkcba (127443500): protein kinase C, beta a [K19662; EC 2.7.11.13]
127443565: GTPase HRas-like [K02833]
127443575: insulin-like growth factor 2 [K13769]
127443584: guanine nucleotide-binding protein subunit alpha-12-like [K04346]
fgf3 (127443632): fibroblast growth factor [K04358]
map2k7 (127443673): dual specificity mitogen-activated protein kinase kinase 7 isoform X1 [K04431; EC 2.7.12.2]
127443801: serine/threonine-protein phosphatase 2B regulatory subunit [K06268]
rapgef2a (127443821): Rap guanine nucleotide exchange factor 2 [K08018]
cacng3a (127443829): voltage-dependent calcium channel gamma-3 subunit [K04868]
127443861: guanine nucleotide-binding protein subunit alpha-12-like isoform X1 [K04346]
vegfc (127443916): vascular endothelial growth factor C/D [K05449]
127443986: fibroblast growth factor [K04358]
casp3a (127444133): caspase-3a [K02187; EC 3.4.22.56]
127444135: fibroblast growth factor [K04358]
127444251: RAC-gamma serine/threonine-protein kinase-like [K04456; EC 2.7.11.1]
127444344: receptor tyrosine-protein kinase erbB-4-like [K05085; EC 2.7.10.1]
127444346: receptor tyrosine-protein kinase erbB-4-like [K05085; EC 2.7.10.1]
127444489: Rap guanine nucleotide exchange factor 2 [K08018]
127444535: fibroblast growth factor [K04358]
127444559: RAC-gamma serine/threonine-protein kinase-like isoform X1 [K04456; EC 2.7.11.1]
127444647: nuclear factor of activated T-cells, cytoplasmic 3-like [K17333]
127444697: caspase-3-like [K02187; EC 3.4.22.56]
127444701: mast/stem cell growth factor receptor kita-like [K05091; EC 2.7.10.1]
prkacab (127444718): cAMP-dependent protein kinase catalytic subunit alpha [K04345; EC 2.7.11.11]
127444755: insulin-like growth factor 1 receptor [K05087; EC 2.7.10.1]
127444884: dual specificity mitogen-activated protein kinase kinase 7-like isoform X1 [K04431; EC 2.7.12.2]
127444966: fibroblast growth factor [K04358]
127445045: serine/threonine-protein phosphatase 2B regulatory subunit [K06268]
127445109: receptor tyrosine-protein kinase erbB-4-like [K05085; EC 2.7.10.1]
127445110: receptor tyrosine-protein kinase erbB-4-like [K05085; EC 2.7.10.1]
127445425: protein kinase C beta type-like isoform X1 [K19662; EC 2.7.11.13]
127445429: voltage-dependent calcium channel gamma-3 subunit-like [K04868]
127445445: vascular endothelial growth factor C/D [K05449]
127445556: guanine nucleotide-binding protein subunit alpha-12-like [K04346]
epha2a (127445663): ephrin type-A receptor 2a isoform X1 [K05103; EC 2.7.10.1]
127445794: DNA damage-inducible transcript 3 protein-like [K04452]
127445917: artemin [K25415]
ngfb (127445965): nerve growth factor, beta [K02582]
127446110: transforming growth factor, alpha [K08774]
cacng2b (127446189): calcium channel, voltage-dependent, gamma subunit 2b isoform X1 [K04867]
tab1 (127446200): TAK1-binding protein 1 [K04403]
atf4a (127446203): LOW QUALITY PROTEIN: cyclic AMP-dependent transcription factor ATF-4 [K04374]
127446217: voltage-dependent T-type calcium channel subunit alpha-1I-like [K04856]
map3k2 (127446267): mitogen-activated protein kinase kinase kinase 2 [K04420; EC 2.7.11.25]
127446285: voltage-dependent calcium channel subunit alpha-2/delta-2-like isoform X1 [K04859]
127446470: tyrosine-protein phosphatase non-receptor type 5-like [K18018; EC 3.1.3.48]
127446600: growth factor receptor-bound protein 2 [K04364]
127446603: growth arrest and DNA-damage-inducible protein [K04402]
127446605: guanine nucleotide-binding protein G(I)/G(S)/G(O) subunit gamma-12 [K04347]
127446618: voltage-dependent L-type calcium channel subunit beta-4-like isoform X1 [K04865]
127446687: mitogen-activated protein kinase kinase kinase 20-like [K04424; EC 2.7.11.25]
erbb3a (127446695): receptor tyrosine-protein kinase erbB-3a [K05084; EC 2.7.10.1]
erbb4b (127446759): receptor tyrosine-protein kinase erbB-4 [K05085; EC 2.7.10.1]
127446874: voltage-dependent L-type calcium channel subunit beta-4 isoform X1 [K04865]
127446918: mitogen-activated protein kinase kinase kinase 13-like [K04422; EC 2.7.11.25]
127446922: interleukin-1 receptor type 1-like isoform X1 [K04386]
127446926: mitogen-activated protein kinase 8 interacting protein 1 [K04434]
fgf9 (127447068): fibroblast growth factor [K04358]
127447078: beta-arrestin [K04439]
127447145: Ras-related protein M-Ras [K07831]
127447217: TGF-beta receptor type-2-like isoform X1 [K04388; EC 2.7.11.30]
127447263: mitogen-activated protein kinase kinase kinase 12-like [K04423; EC 2.7.11.25]
127447418: cyclic AMP-dependent transcription factor ATF-2-like isoform X1 [K04450]
127447584: mitogen-activated protein kinase kinase kinase 11-like [K04419; EC 2.7.11.25]
127447613: interleukin-1 receptor-like 2 [K04386]
mrasa (127447810): Ras-related protein M-Ras [K07831]
map3k12 (127448156): mitogen-activated protein kinase kinase kinase 12 [K04423; EC 2.7.11.25]
map3k13 (127448228): mitogen-activated protein kinase kinase kinase 13 [K04422; EC 2.7.11.25]
zmp:0000000936 (127448252): interleukin-1 receptor type 1 [K04386]
127448253: interleukin-1 receptor type 1-like isoform X1 [K04386]
127448344: mitogen-activated protein kinase kinase kinase 20-like isoform X1 [K04424; EC 2.7.11.25]
127448348: cyclic AMP-dependent transcription factor ATF-2-like isoform X1 [K04450]
127448480: receptor tyrosine-protein kinase erbB-4-like [K05085; EC 2.7.10.1]
tgfbr2l (127448498): TGF-beta receptor type-2 [K04388; EC 2.7.11.30]
127448501: voltage-dependent L-type calcium channel subunit beta-4-like isoform X1 [K04865]
127448691: artemin [K25415]
127448715: growth arrest and DNA-damage-inducible protein [K04402]
127448716: guanine nucleotide-binding protein G(I)/G(S)/G(O) subunit gamma-12-like [K04347]
127448770: mitogen-activated protein kinase kinase kinase 2-like [K04420; EC 2.7.11.25]
127448953: voltage-dependent calcium channel subunit alpha-2/delta-2-like [K04859]
127449036: growth factor receptor-bound protein 2 [K04364]
127449132: transforming growth factor, alpha [K08774]
127449215: dual specificity mitogen-activated protein kinase kinase 5-like isoform X1 [K04463; EC 2.7.12.2]
127449237: voltage-dependent L-type calcium channel subunit beta-4-like [K04865]
prkcaa (127449253): protein kinase C, alpha, a [K02677; EC 2.7.11.13]
127449361: nerve growth factor, beta [K02582]
127449424: ephrin type-A receptor 2-like [K05103; EC 2.7.10.1]
127449501: mitogen-activated protein kinase kinase kinase 20-like isoform X1 [K04424; EC 2.7.11.25]
127449594: DNA damage-inducible transcript 3 protein-like [K04452]
127449622: TAK1-binding protein 1 [K04403]
127449761: heat shock 70 kDa protein-like [K03283]
127449782: voltage-dependent calcium channel gamma-2 subunit [K04867]
127449783: Ras-related C3 botulinum toxin substrate 2 [K07860]
map2k4a (127449868): dual specificity mitogen-activated protein kinase kinase 4a isoform X1 [K04430; EC 2.7.12.2]
pdgfbb (127449997): platelet-derived growth factor subunit A [K04359]
atf4b (127449999): activating transcription factor 4b [K04374]
127450046: growth factor receptor-bound protein 2 [K04364]
127450164: cAMP-dependent protein kinase catalytic subunit alpha isoform X1 [K04345; EC 2.7.11.11]
gna12a (127450194): guanine nucleotide-binding protein subunit alpha-12a [K04346]
cacnb2a (127450232): voltage-dependent L-type calcium channel subunit beta-2a isoform X1 [K04863]
127450278: platelet-derived growth factor subunit A [K04359]
127450297: voltage-dependent L-type calcium channel subunit beta-1-like isoform X1 [K04862]
127450303: mitogen-activated protein kinase 8 interacting protein 3 [K04436]
127450329: protein kinase C alpha type-like isoform X1 [K02677; EC 2.7.11.13]
127450399: voltage-dependent calcium channel gamma-5 subunit-like [K04870]
127450419: ras-related C3 botulinum toxin substrate 1-like isoform X1 [K04392]
cacna1aa (127450446): voltage-dependent P/Q-type calcium channel subunit alpha-1A [K04344]
127450475: ras-related protein R-Ras-like [K07830]
127450482: mitogen-activated protein kinase 1-like [K04371; EC 2.7.11.24]
127450507: GTPase KRas [K07827]
127450512: serine/threonine-protein kinase TAO2-like isoform X1 [K04429; EC 2.7.11.1]
127450519: serine/threonine-protein kinase NLK2-like [K04468; EC 2.7.11.24]
ngfra (127450524): tumor necrosis factor receptor superfamily member 16 [K02583]
127450601: mitogen-activated protein kinase kinase kinase 3-like [K04421; EC 2.7.11.25]
127450696: voltage-dependent T-type calcium channel subunit alpha-1I-like [K04856]
127450792: voltage-dependent calcium channel gamma-4 subunit-like [K04869]
cacng1b (127450794): voltage-dependent calcium channel gamma-1 subunit isoform X1 [K04866]
127450812: mitogen-activated protein kinase kinase kinase 14-like [K04466; EC 2.7.11.25]
fgf21 (127450865): fibroblast growth factor 21 [K22429]
127450920: voltage-dependent T-type calcium channel subunit alpha-1H-like [K04855]
dusp3b (127450939): dual specificity protein phosphatase 3b [K17614; EC 3.1.3.16, 3.1.3.48]
127451031: protein kinase C beta type-like isoform X1 [K19662; EC 2.7.11.13]
cacng3b (127451035): voltage-dependent calcium channel gamma-3 subunit [K04868]
127451174: voltage-dependent calcium channel gamma-4 subunit-like [K04869]
127451180: voltage-dependent calcium channel gamma-1 subunit-like [K04866]
127451229: protein kinase C beta type isoform X1 [K19662; EC 2.7.11.13]
127451231: voltage-dependent calcium channel gamma-3 subunit-like isoform X1 [K04868]
127451234: heat shock 70 kDa protein [K03283]
127451235: heat shock 70 kDa protein-like [K03283]
127451236: heat shock 70 kDa protein-like [K03283]
cacna1ha (127451334): voltage-dependent T-type calcium channel subunit alpha-1H [K04855]
map3k3 (127451349): mitogen-activated protein kinase kinase kinase 3 [K04421; EC 2.7.11.25]
127451382: mitogen-activated protein kinase 8 interacting protein 3 [K04436]
127451399: platelet-derived growth factor subunit A [K04359]
127451404: cyclic AMP-dependent transcription factor ATF-4-like [K04374]
127451442: voltage-dependent L-type calcium channel subunit beta-1-like isoform X1 [K04862]
127451446: Ras-related C3 botulinum toxin substrate 2 [K07860]
127451450: mitogen-activated protein kinase 1-like [K04371; EC 2.7.11.24]
127451533: insulin [K04526]
127451578: serine/threonine-protein kinase TAO2-like isoform X1 [K04429; EC 2.7.11.1]
127451586: serine/threonine-protein kinase NLK2-like [K04468; EC 2.7.11.24]
127451628: fibroblast growth factor 21 [K22429]
127451641: cAMP-dependent protein kinase catalytic subunit alpha-like isoform X1 [K04345; EC 2.7.11.11]
127451684: voltage-dependent P/Q-type calcium channel subunit alpha-1A-like [K04344]
127451686: heat shock 70 kDa protein-like [K03283]
rac3a (127451761): Ras-related C3 botulinum toxin substrate 3 [K07861]
rras (127451767): ras-related protein R-Ras [K07830]
127451777: GTPase KRas [K07827]
127451830: mitogen-activated protein kinase kinase kinase 14-like [K04466; EC 2.7.11.25]
pdgfab (127451886): platelet-derived growth factor subunit A [K04359]
127451902: heat shock 70 kDa protein-like [K03283]
127451903: heat shock 70 kDa protein-like [K03283]
cacng2a (127451914): calcium channel, voltage-dependent, gamma subunit 2a [K04867]
127451927: tumor necrosis factor receptor superfamily member 16-like isoform X1 [K02583]
127451954: voltage-dependent T-type calcium channel subunit alpha-1I-like [K04856]
127451998: dual specificity mitogen-activated protein kinase kinase 4-like isoform X1 [K04430; EC 2.7.12.2]
127452046: ras-related protein R-Ras2-like [K07830]
127452074: growth factor receptor-bound protein 2 [K04364]
127452151: protein kinase C alpha type-like isoform X1 [K02677; EC 2.7.11.13]
cacng5b (127452172): voltage-dependent calcium channel gamma-5 subunit [K04870]
127452180: ras-related C3 botulinum toxin substrate 1-like [K04392]
127452252: GTPase HRas [K02833]
127452347: guanine nucleotide-binding protein subunit alpha-12-like [K04346]
127452525: nuclear factor of activated T-cells, cytoplasmic 1-like isoform X1 [K04446]
127452537: transforming growth factor beta-2 [K13376]
vegfaa (127452555): vascular endothelial growth factor A [K05448]
127452808: tumor necrosis factor receptor superfamily member 1A-like [K03158]
127452840: cell division control protein 42 homolog [K04393]
127452909: ephrin-A [K05462]
127452910: ephrin-A [K05462]
si:dkey-246i14.3 (127452913): ephrin-A [K05462]
127453110: high affinity nerve growth factor receptor-like [K03176; EC 2.7.10.1]
127453288: mitogen-activated protein kinase kinase kinase 5-like isoform X1 [K04426; EC 2.7.11.25]
127453349: stathmin 1 [K04381]
127453434: tumor necrosis factor receptor superfamily member 16-like [K02583]
127453460: TGF-beta receptor type-2-like isoform X1 [K04388; EC 2.7.11.30]
127453517: protein kinase C alpha type-like [K19663; EC 2.7.11.13]
127453521: voltage-dependent calcium channel gamma-4 subunit-like isoform X1 [K04873]
cacng7b (127453523): voltage-dependent calcium channel gamma-7 subunit [K04872]
127453525: voltage-dependent calcium channel gamma-6 subunit-like [K04871]
ntrk1 (127453586): high affinity nerve growth factor receptor isoform X1 [K03176; EC 2.7.10.1]
127453607: stathmin 1 [K04381]
127453734: protein kinase C gamma type-like isoform X1 [K19663; EC 2.7.11.13]
127453735: voltage-dependent calcium channel gamma-4 subunit-like [K04873]
127453736: voltage-dependent calcium channel gamma-7 subunit-like [K04872]
127453741: tumor necrosis factor receptor superfamily member 1A-like [K03158]
127453759: voltage-dependent calcium channel gamma-6 subunit-like [K04871]
127453783: ephrin-A [K05462]
127453811: nuclear factor of activated T-cells, cytoplasmic 1-like [K04446]
127453857: ephrin-A [K05462]
127453858: ephrin-A [K05462]
127453885: transforming growth factor beta-2 [K13376]
127453901: vascular endothelial growth factor A [K05448]
127453980: mitogen-activated protein kinase kinase kinase 5-like [K04426; EC 2.7.11.25]
cdc42l (127454104): cell division cycle 42, like [K04393]
nradd (127454351): tumor necrosis factor receptor superfamily member 16 [K02583]
127454485: TGF-beta receptor type-2-like [K04388; EC 2.7.11.30]
127454752: insulin-like growth factor 2 [K13769]
fas (127454840): tumor necrosis factor receptor superfamily member 26 isoform X1 [K04390]
127454845: ribosomal protein S6 kinase alpha-5-like [K04445; EC 2.7.11.1]
127454886: placenta growth factor [K16859]
127455099: ribosomal protein S6 kinase alpha-1-like isoform X1 [K04373; EC 2.7.11.1]
map4k3b (127455126): mitogen-activated protein kinase kinase kinase kinase 3 isoform X1 [K04406; EC 2.7.11.1]
akt1 (127455191): RAC-alpha serine/threonine-protein kinase isoform X1 [K04456; EC 2.7.11.1]
127455384: transforming growth factor beta-3 [K13377]
127455394: protein c-Fos-like [K04379]
127455484: brain-derived neurotrophic factor [K04355]
127455550: ras guanyl-releasing protein 3-like isoform X1 [K12362]
pla2g4f.2 (127455564): cytosolic phospholipase A2 delta [K16342; EC 3.1.1.4]
127455660: insulin-like growth factor 1 receptor [K05087; EC 2.7.10.1]
127455698: Ras-specific guanine nucleotide-releasing factor 1 [K04349]
127455820: voltage-dependent calcium channel subunit alpha-2/delta-1-like [K04858]
127455912: mitogen-activated protein kinase 12 [K04441; EC 2.7.11.24]
127456003: dual specificity mitogen-activated protein kinase kinase 1-like [K04368; EC 2.7.12.2]
pak1 (127456036): serine/threonine-protein kinase PAK 1 [K04409; EC 2.7.11.1]
fgf7 (127456056): fibroblast growth factor [K04358]
map3k10 (127456068): mitogen-activated protein kinase kinase kinase 10 [K04418; EC 2.7.11.25]
hgfb (127456213): hepatocyte growth factor [K05460]
127456259: mitogen-activated protein kinase 8 interacting protein 2 [K04435]
127456453: Ras GTPase-activating protein 2 [K08053]
127456456: RAC-beta serine/threonine-protein kinase-like [K04456; EC 2.7.11.1]
127456492: RAS guanyl-releasing protein 1-like isoform X1 [K04350]
pla2g4ab (127456662): cytosolic phospholipase A2 [K16342; EC 3.1.1.4]
127456699: mitogen-activated protein kinase kinase kinase 7-like isoform X1 [K04427; EC 2.7.11.25]
127456718: brain-derived neurotrophic factor [K04355]
127456734: RAC-alpha serine/threonine-protein kinase-like isoform X1 [K04456; EC 2.7.11.1]

Compounds on the reference map, across all species:
Calcium cation; Diacylglycerol; Lipopolysaccharide; 3',5'-Cyclic AMP; D-myo-Inositol 1,4,5-trisphosphate

This pathway is MAPK signaling pathway - Myxocyprinus asiaticus (Chinese sucker).
KEGG pathway masi04010

Diseases:
Short-rib thoracic dysplasia (H02157)

Related pathways:
Phosphatidylinositol signaling system; Cell cycle; p53 signaling pathway; Apoptosis; Wnt signaling pathway
